Organism: Actinidia chinensis
Source: MapMan bin assignment (PLAZA 5.0)

Genes assigned to this bin (1):
- Actinidia06049

MapMan bin: Protein modification > glycosylation > N-linked glycosylation > complex N-glycan maturation > class-II alpha-mannosidase II
Identifier: 18.1.1.6.4
Parent bin: Protein modification > glycosylation > N-linked glycosylation > complex N-glycan maturation
